Fatty acid biosynthesis in Herpetosiphon aurantiacus DSM 785

Class: Lipid metabolism. Proteins placed by automatic annotation (unreviewed entries).

Member: beta-ketoacyl-[acyl-carrier-protein] synthase III (EC 2.3.1.180); branched-chain beta-ketoacyl-[acyl-carrier-protein] synthase (EC 2.3.1.300). Genes: fabH (Haur_0744, A9AXH8)
  malonyl-[ACP] + acetyl-CoA + H(+) = 3-oxobutanoyl-[ACP] + CO2 + CoA [RHEA:12080]
  2-methylpropanoyl-CoA + malonyl-[ACP] + H(+) = 4-methyl-3-oxopentanoyl-[ACP] + CO2 + CoA [RHEA:42268]
  3-methylbutanoyl-CoA + malonyl-[ACP] + H(+) = 5-methyl-3-oxohexanoyl-[ACP] + CO2 + CoA [RHEA:42272]
  (2S)-2-methylbutanoyl-CoA + malonyl-[ACP] + H(+) = (4S)-4-methyl-3-oxohexanoyl-[ACP] + CO2 + CoA [RHEA:42276]
Member: 3-oxoacyl-[acyl-carrier-protein] reductase (EC 1.1.1.100). Genes: Haur_0746 (A9AXI0), Haur_0748 (A9AXI2)
  a (3R)-hydroxyacyl-[ACP] + NADP(+) = a 3-oxoacyl-[ACP] + NADPH + H(+) [RHEA:17397]
Member: beta-ketoacyl-[acyl-carrier-protein] synthase I (EC 2.3.1.41); beta-ketoacyl-[acyl-carrier-protein] synthase II (EC 2.3.1.179). Genes: Haur_2370 (A9AYN2), Haur_1587 (A9B4R5)
  a fatty acyl-[ACP] + malonyl-[ACP] + H(+) = a 3-oxoacyl-[ACP] + holo-[ACP] + CO2 [RHEA:22836]
  (9Z)-hexadecenoyl-[ACP] + malonyl-[ACP] + H(+) = 3-oxo-(11Z)-octadecenoyl-[ACP] + holo-[ACP] + CO2 [RHEA:55040]
Other members. Genes: acpP (Haur_0752, A9AXI6), Haur_4727 (A9B208)
